Phospholipid biosynthesis in Tatumella citrea DSM 13699

Genome GCF_002163585.1 (Gammaproteobacteria); 8 of 8 orthologous groups present.

- PlsB, Glycerol-3-phosphate O-acyltransferase (COG2937; EC 2.3.1.15): A7K98_RS18325 (WP_087489855.1, 809 aa)
  sn-glycerol 3-phosphate + an acyl-CoA = a 1-acyl-sn-glycero-3-phosphate + CoA
- PlsC, 1-acyl-sn-glycerol-3-phosphate acyltransferase (COG0204; EC 2.3.1.51): A7K98_RS03390 (WP_087487303.1, 243 aa), A7K98_RS04490 (WP_087487498.1, 723 aa)
  a 1-acyl-sn-glycero-3-phosphate + an acyl-CoA = a 1,2-diacyl-sn-glycero-3-phosphate + CoA
- CdsA, CDP-diglyceride synthetase (COG0575; EC 2.7.7.41): A7K98_RS16020 (WP_087489454.1, 285 aa)
  a 1,2-diacyl-sn-glycero-3-phosphate + CTP + H(+) = a CDP-1,2-diacyl-sn-glycerol + diphosphate
- Cls, Phosphatidylserine/phosphatidylglycerophosphate/cardiolipin synthase (COG1502; EC 2.7.8.8): A7K98_RS10415 (WP_087488502.1, 486 aa), A7K98_RS15860 (WP_232461553.1, 452 aa), A7K98_RS20680 (WP_232461655.1, 172 aa)
  a CDP-1,2-diacyl-sn-glycerol + L-serine = a 1,2-diacyl-sn-glycero-3-phospho-L-serine + CMP + H(+)
- Psd, Phosphatidylserine decarboxylase (COG0688; EC 4.1.1.65): A7K98_RS17380 (WP_087489684.1, 298 aa)
  a 1,2-diacyl-sn-glycero-3-phospho-L-serine + H(+) = a 1,2-diacyl-sn-glycero-3-phosphoethanolamine + CO2
- PgsA, Phosphatidylglycerophosphate synthase (COG0558; EC 2.7.8.5): A7K98_RS07170 (WP_087487929.1, 182 aa)
  a CDP-1,2-diacyl-sn-glycerol + sn-glycerol 3-phosphate = a 1,2-diacyl-sn-glycero-3-phospho-(1'-sn-glycero-3'-phosphate) + CMP + H(+)
- PgpA, Phosphatidylglycerophosphatase A (COG1267; EC 3.1.3.27): A7K98_RS05300 (WP_087487626.1, 172 aa)
  a 1,2-diacyl-sn-glycero-3-phospho-(1'-sn-glycero-3'-phosphate) + H2O = a 1,2-diacyl-sn-glycero-3-phospho-(1'-sn-glycerol) + phosphate
- PgpB, Membrane-associated phospholipid phosphatase (COG0671; EC 3.1.3.27): A7K98_RS06675 (WP_087487847.1, 201 aa), A7K98_RS09100 (WP_087488264.1, 248 aa), A7K98_RS10275 (WP_087488475.1, 244 aa)
  a 1,2-diacyl-sn-glycero-3-phospho-(1'-sn-glycero-3'-phosphate) + H2O = a 1,2-diacyl-sn-glycero-3-phospho-(1'-sn-glycerol) + phosphate
